NAD(+) biosynthesis in Brevibacterium sanguinis

Class: Cofactor biosynthesis. Proteins placed by automatic annotation (unreviewed entries).

Sub-pathway: iminoaspartate from L-aspartate (oxidase route)
Step 1 of 1: L-aspartate oxidase (EC 1.4.3.16). Genes: DFO65_10196 (A0A366IMS7)
  L-aspartate + O2 = iminosuccinate + H2O2 [RHEA:25876]

Sub-pathway: nicotinate D-ribonucleotide from nicotinate
Step 1 of 1: nicotinate phosphoribosyltransferase (EC 6.3.4.21). Genes: DFO65_109131 (A0A366IJ94)
  5-phospho-alpha-D-ribose 1-diphosphate + nicotinate + ATP + H2O = nicotinate beta-D-ribonucleotide + ADP + phosphate + diphosphate [RHEA:36163]

Sub-pathway: quinolinate from L-kynurenine
Step 2 of 3: kynureninase (EC 3.7.1.3). Genes: kynU (DFO65_106129, A0A366IHJ2)
  3-hydroxy-L-kynurenine + H2O = 3-hydroxyanthranilate + L-alanine + H(+) [RHEA:25143]
  L-kynurenine + H2O = anthranilate + L-alanine + H(+) [RHEA:16813]

Sub-pathway: quinolinate from iminoaspartate
Step 1 of 1: quinolinate synthase (EC 2.5.1.72). Genes: nadA (DFO65_10197, A0A366INF8)
  iminosuccinate + dihydroxyacetone phosphate = quinolinate + phosphate + 2 H2O + H(+) [RHEA:25888]

Sub-pathway: nicotinate D-ribonucleotide from quinolinate
Step 1 of 1: nicotinate-nucleotide diphosphorylase (carboxylating) (EC 2.4.2.19). Genes: DFO65_10195 (A0A366IQI2)
  nicotinate beta-D-ribonucleotide + CO2 + diphosphate = quinolinate + 5-phospho-alpha-D-ribose 1-diphosphate + 2 H(+) [RHEA:12733]

Sub-pathway: deamido-NAD(+) from nicotinate D-ribonucleotide
Step 1 of 1: nicotinate-nucleotide adenylyltransferase (EC 2.7.7.18). Genes: nadD (DFO65_10525, A0A366IIH6)
  nicotinate beta-D-ribonucleotide + ATP + H(+) = deamido-NAD(+) + diphosphate [RHEA:22860]

Sub-pathway: NAD(+) from deamido-NAD(+) (ammonia route)
Step 1 of 1: NAD(+) synthase (EC 6.3.1.5). Genes: nadE (DFO65_10792, A0A366IJX2)
  deamido-NAD(+) + NH4(+) + ATP = AMP + diphosphate + NAD(+) + H(+) [RHEA:21188]
